MapMan bin: lipid metabolism > FA synthesis and FA elongation > Acetyl CoA Transacylase
Species: Physcomitrium patens
Database: MapMan bin assignment (MapMan 3, cosmoss V1.6)
Identifier: 11.1.2
Parent bin: lipid metabolism > FA synthesis and FA elongation

Genes assigned to this bin (2):
- Pp1s40_304V6.1
- Pp1s40_304V6.2
